Oxidative phosphorylation - Paenibacillus taichungensis
KEGG pathway ptac00190
Organism: Paenibacillus taichungensis (Prokaryotes > Bacteria > Bacilli > Paenibacillus)
Derived from the reference map by orthology, which does not show that the pathway is active here.
Only part of this genome's gene assignments is listed here.
Class: Metabolism > Energy metabolism

## Reactions
- Succinate + Quinone => Fumarate + Hydroquinone. Quinone + Succinate <=> Hydroquinone + Fumarate (R02164, EC 1.3.5.1). Catalysed by succinate dehydrogenase flavoprotein subunit: sdhA (ACJYJG_25860); succinate dehydrogenase iron-sulfur subunit: sdhB (ACJYJG_25855).

## Other genes on the map
- ppk1 (ACJYJG_26030): polyphosphate kinase [K00937; EC 2.7.4.1]
- atpB (ACJYJG_28480): F-type H+-transporting ATPase subunit a [K02108]
- atpE (ACJYJG_28475): F-type H+-transporting ATPase subunit c [K02110]
- atpA (ACJYJG_28460): F-type H+/Na+-transporting ATPase subunit alpha [K02111; EC 7.1.2.2, 7.2.2.1]
- atpD (ACJYJG_28450): F-type H+/Na+-transporting ATPase subunit beta [K02112; EC 7.1.2.2, 7.2.2.1]
- atpG (ACJYJG_28455): F-type H+-transporting ATPase subunit gamma [K02115]
- cyoE (ACJYJG_12675): heme o synthase [K02257; EC 2.5.1.141]
- cyoE (ACJYJG_13995): heme o synthase [K02257; EC 2.5.1.141]
- cyoE (ACJYJG_26195): heme o synthase [K02257; EC 2.5.1.141]
- ctaD (ACJYJG_03395): cytochrome c oxidase subunit I [K02274; EC 7.1.1.9]
- cyoD (ACJYJG_26960): cytochrome o ubiquinol oxidase subunit IV [K02300]
- qcrB (ACJYJG_20320): quinol---cytochrome c reductase cytochrome b subunit, bacillus type [K03887; EC 7.1.1.8]
- ppaX (ACJYJG_00760): pyrophosphatase PpaX [K06019; EC 3.6.1.1]

## Modules complete in this genome
- Cytochrome bc1 complex respiratory unit (M00151)
- Cytochrome c oxidase, prokaryotes (M00155)
- F-type ATPase, prokaryotes and chloroplasts (M00157)
